7-cyano-7-deazaguanine biosynthesis in Tersicoccus phoenicis

Class: Purine metabolism. Proteins placed by automatic annotation (unreviewed entries).

Member: 6-carboxytetrahydropterin synthase (EC 4.1.2.50). Genes: BKD30_13440 (A0A1R1L731)
  7,8-dihydroneopterin 3'-triphosphate + H2O = 6-carboxy-5,6,7,8-tetrahydropterin + triphosphate + acetaldehyde + 2 H(+) [RHEA:27966]
